UDP-alpha-D-glucuronate biosynthesis in Herbihabitans rhizosphaerae

Class: Nucleotide-sugar biosynthesis. Proteins placed by automatic annotation (unreviewed entries).

Sub-pathway: UDP-alpha-D-glucuronate from UDP-alpha-D-glucose
Step 1 of 1: UDP-glucose 6-dehydrogenase (EC 1.1.1.22). Genes: EV193_10553 (A0A4Q7KLG2), EV193_101546 (A0A4Q7L721)
  UDP-alpha-D-glucose + 2 NAD(+) + H2O = UDP-alpha-D-glucuronate + 2 NADH + 3 H(+) [RHEA:23596]
